Target: Rbm11
Organism: Mus musculus (translated from human by orthology)
Evidence: text mining, prediction, high-throughput screens or automatic expansion of pathway diagrams; not curated as such by hand
Identifier: Q80YT9
Protein name: Splicing regulator RBM11

Text-mined or predicted regulation:
- Transcription factors without a cited paper, each regulates transcription of Rbm11: Cebpa [PAZAR, DoRothEA confidence D]; Stat1 [JASPAR, PAZAR, DoRothEA confidence C]